Pathway: Carbapenem biosynthesis - Methylorubrum sp. GM97
KEGG pathway metq00332
Organism: Methylorubrum sp. GM97 (Prokaryotes > Bacteria > Alphaproteobacteria > Methylorubrum)
Projected from a reference pathway through KEGG orthologs, so not all of it need apply to this organism.
Only part of this genome's gene assignments is listed here.
Class: Metabolism > Biosynthesis of other secondary metabolites

Carbapenems are broad-spectrum beta-lactam antibiotics, which are often considered as the antibiotics of last resort. A naturally occurring carbapenem, thienamycin, was first discovered in Streptomyces cattleya. This diagram shows how a simple carbapenem, carbapenem-3-carboxylate, is synthesized from malonyl-CoA and pyrroline-5-carboxylate. For structurally complex carbapenems, such as thienamycin, olivanic acid, epi-thienamycin and carbapenems of the OA-6129 group, uncertainty remains about the mechanism and timing for the inversion of the C-5 carbapenam bridgehead, the desaturation of the C-2/C-3 bond and the attachment of the C-2 and C-6 side chains.

Reactions:
  L-Glutamate => L-Glutamyl 5-phosphate. ATP + L-Glutamate <=> ADP + L-Glutamyl 5-phosphate (R00239, EC 2.7.2.11). Catalysed by glutamate 5-kinase: proB (MSPGM_28260).
  L-Glutamyl 5-phosphate => L-Glutamate 5-semialdehyde. L-Glutamate 5-semialdehyde + Orthophosphate + NADP+ <=> L-Glutamyl 5-phosphate + NADPH + H+ (R03313, EC 1.2.1.41). Catalysed by glutamate-5-semialdehyde dehydrogenase: proA (MSPGM_28270).
